Pathway: Alanine, aspartate and glutamate metabolism - Fluviicola taffensis
KEGG pathway fte00250
Organism: Fluviicola taffensis (Prokaryotes > Bacteria > Bacteroidota > Fluviicola)
Projected from a reference pathway through KEGG orthologs, so not all of it need apply to this organism.
Class: Metabolism > Amino acid metabolism

Reactions
* L-Glutamate <=> Ammonia + 2-Oxoglutarate. L-Glutamate + NAD+ + H2O <=> 2-Oxoglutarate + Ammonia + NADH + H+ (R00243, EC 1.4.1.3). Catalysed by glutamate dehydrogenase (NAD(P)+): Fluta_1134.
* L-Glutamate <=> Ammonia + 2-Oxoglutarate. L-Glutamate + NADP+ + H2O <=> 2-Oxoglutarate + Ammonia + NADPH + H+ (R00248, EC 1.4.1.3, 1.4.1.4). Catalysed by glutamate dehydrogenase (NAD(P)+): Fluta_1134; glutamate dehydrogenase (NADP+): Fluta_0513.
* L-Glutamate => L-Glutamine. ATP + L-Glutamate + Ammonia <=> ADP + Orthophosphate + L-Glutamine (R00253, EC 6.3.1.2). Catalysed by glutamine synthetase: Fluta_3949.
* L-Glutamine => Ammonia + L-Glutamate. L-Glutamine + H2O <=> L-Glutamate + Ammonia (R00256, EC 3.5.1.2, 6.3.5.5). Catalysed by carbamoyl-phosphate synthase large subunit: Fluta_0222, Fluta_3835; carbamoyl-phosphate synthase small subunit: Fluta_0751; phosphoribosylformylglycinamidine synthase subunit PurQ / glutaminase: Fluta_1839.
* L-Glutamine => Carbamoyl phosphate. 2 ATP + L-Glutamine + HCO3- + H2O <=> 2 ADP + Orthophosphate + L-Glutamate + Carbamoyl phosphate (R00575, EC 6.3.5.5). Catalysed by carbamoyl-phosphate synthase large subunit: Fluta_0222, Fluta_3835; carbamoyl-phosphate synthase small subunit: Fluta_0751.
* 2-Oxoglutaramate => 2-Oxoglutarate. 2-Oxoglutaramate + H2O <=> 2-Oxoglutarate + Ammonia (R00269, EC 3.5.1.3). Catalysed by omega-amidase: Fluta_1616.
* L-Glutamine => D-Glucosamine 6-phosphate. L-Glutamine + D-Fructose 6-phosphate <=> L-Glutamate + D-Glucosamine 6-phosphate (R00768, EC 2.6.1.16). Catalysed by glutamine---fructose-6-phosphate transaminase (isomerizing): Fluta_0895.
* L-Glutamine => 5-Phosphoribosylamine. 5-Phosphoribosylamine + Diphosphate + L-Glutamate <=> L-Glutamine + 5-Phospho-alpha-D-ribose 1-diphosphate + H2O (R01072, EC 2.4.2.14). Catalysed by amidophosphoribosyltransferase: Fluta_2011.
* (S)-1-Pyrroline-5-carboxylate <=> L-Glutamate. (S)-1-Pyrroline-5-carboxylate + NAD+ + 2 H2O <=> L-Glutamate + NADH + H+ (R00707, EC 1.2.1.88). Catalysed by 1-pyrroline-5-carboxylate dehydrogenase: Fluta_2397.
* (S)-1-Pyrroline-5-carboxylate <=> L-Glutamate. (S)-1-Pyrroline-5-carboxylate + NADP+ + 2 H2O <=> L-Glutamate + NADPH + H+ (R00708, EC 1.2.1.88). Catalysed by 1-pyrroline-5-carboxylate dehydrogenase: Fluta_2397.
* Pyruvate => L-Alanine. L-Alanine + NAD+ + H2O <=> Pyruvate + Ammonia + NADH + H+ (R00396, EC 1.4.1.1). Catalysed by alanine dehydrogenase: Fluta_2594.
* 2-Oxosuccinamate => Oxaloacetate. 2-Oxosuccinamate + H2O <=> Oxaloacetate + Ammonia (R00348, EC 3.5.1.3). Catalysed by omega-amidase: Fluta_1616.
* L-Aspartate <=> Oxaloacetate. L-Aspartate + 2-Oxoglutarate <=> Oxaloacetate + L-Glutamate (R00355, EC 2.6.1.1). Catalysed by aspartate aminotransferase: Fluta_0625, Fluta_2362, Fluta_3931.
* L-Asparagine => L-Aspartate. L-Asparagine + H2O <=> L-Aspartate + Ammonia (R00485, EC 3.5.1.1). Catalysed by L-asparaginase: Fluta_1711.
* L-Aspartate <=> L-Asparagine. ATP + L-Aspartate + L-Glutamine + H2O <=> AMP + Diphosphate + L-Asparagine + L-Glutamate (R00578, EC 6.3.5.4). Catalysed by asparagine synthase (glutamine-hydrolysing): Fluta_0724, Fluta_0736.
* L-Aspartate => N6-(1,2-Dicarboxyethyl)-AMP. GTP + IMP + L-Aspartate <=> GDP + Orthophosphate + N6-(1,2-Dicarboxyethyl)-AMP (R01135, EC 6.3.4.4). Catalysed by adenylosuccinate synthase: Fluta_2440.
* N6-(1,2-Dicarboxyethyl)-AMP => Fumarate. N6-(1,2-Dicarboxyethyl)-AMP <=> Fumarate + AMP (R01083, EC 4.3.2.2). Catalysed by adenylosuccinate lyase: Fluta_2336.
* L-Aspartate => N-Carbamoyl-L-aspartate. Carbamoyl phosphate + L-Aspartate <=> Orthophosphate + N-Carbamoyl-L-aspartate (R01397, EC 2.1.3.2). Catalysed by aspartate carbamoyltransferase catalytic subunit: Fluta_3288.
